Organism: Carpinus fangiana
Source: MapMan bin assignment (PLAZA 5.0)

Phosphoglycerate dehydrogenase (3):
Cfa003445, Cfa004571, Cfa018052

Phosphoserine aminotransferase (2):
Cfa023378, Cfa007065

Phosphoserine phosphatase (2):
Cfa004103, Cfa024059

MapMan bin: Amino acid metabolism > biosynthesis > serine family > non-photorespiratory serine
Identifier: 4.1.4.1
Parent bin: Amino acid metabolism > biosynthesis > serine family
Child terms with annotated genes: Amino acid metabolism > biosynthesis > serine family > non-photorespiratory serine > phosphoglycerate dehydrogenase (3); Amino acid metabolism > biosynthesis > serine family > non-photorespiratory serine > phosphoserine aminotransferase (2); Amino acid metabolism > biosynthesis > serine family > non-photorespiratory serine > phosphoserine phosphatase (2)
